# Cell cycle organisation > cytokinesis > phragmoplast disassembly > NACK-PQR signalling pathway > MAP-kinase (NRK/MPK)

Organism: Avicennia marina
Source: MapMan bin assignment (PLAZA 5.0)

Genes assigned to this bin (10):
MSTRG.11960 MSTRG.1482 MSTRG.17291 MSTRG.18628 MSTRG.20852 MSTRG.21154 MSTRG.21159 MSTRG.22426 MSTRG.25412 MSTRG.28230

Identifier: 13.4.4.1.4
Parent bin: Cell cycle organisation > cytokinesis > phragmoplast disassembly > NACK-PQR signalling pathway
